Glutamine biosynthesis in Mycolicibacillus koreensis JCM 19956

Genome GCF_010731835.1 (Actinomycetota); 6 of 6 orthologous groups present.

- GdhA, Glutamate dehydrogenase (COG0334; EC 1.4.1.2;EC 1.4.1.4): G6N11_RS19720 (WP_069391398.1, 449 aa)
- GlnA, Glutamine synthetase (COG0174; EC 6.3.1.2): G6N11_RS02480 (WP_069391469.1, 446 aa), G6N11_RS02525 (WP_069391462.1, 478 aa)
- GltB1, Glutamate synthase domain 1 (COG0067; EC 1.4.1.13): G6N11_RS16265 (WP_085304997.1, 1533 aa)
- GltB2, Glutamate synthase domain 2 (COG0069; EC 1.4.1.13): G6N11_RS11875 (WP_069392426.1, 528 aa), G6N11_RS16265 (WP_085304997.1, 1533 aa)
- GltB3, Glutamate synthase domain 3 (COG0070; EC 1.4.1.13): G6N11_RS16265 (WP_085304997.1, 1533 aa)
- GltD, NADPH-dependent glutamate synthase small chain (COG0493; EC 1.4.1.13): G6N11_RS09440 (WP_085303877.1, 451 aa), G6N11_RS16270 (WP_069393076.1, 488 aa), G6N11_RS19110 (WP_085303103.1, 565 aa)
